AP5Z1: predicted functional interactions
Reactome functional interaction network. Organism: Homo sapiens.

AP5Z1 has a predicted functional interaction (classifier score) with AP5S1 (0.94), SPG11 (0.88).